# RNA processing > pre-mRNA splicing > U2-type-intron-specific major spliceosome > U1 small nuclear ribonucleoprotein particle (snRNP) > accessory protein activities > pre-mRNA-processing protein (PRP40A/B)

Organism: Gossypium hirsutum
Source: MapMan bin assignment (PLAZA 5.0)

Genes assigned to this bin (4):
Gohir.D04G159700 Gohir.A04G118000 Gohir.D06G022600 Gohir.A06G025500

Identifier: 16.2.1.1.5.4
Parent bin: RNA processing > pre-mRNA splicing > U2-type-intron-specific major spliceosome > U1 small nuclear ribonucleoprotein particle (snRNP) > accessory protein activities
